Menaquinone biosynthesis in Halopseudomonas nanhaiensis SCS 2-3

Genome GCF_020025155.1 (Gammaproteobacteria); 4 of 12 orthologous groups present.

- MenH, 2-succinyl-6-hydroxy-2,4-cyclohexadiene-1-carboxylate synthase (COG0596; EC 4.2.99.20): KEM63_RS04675 (WP_223655038.1, 258 aa), KEM63_RS04680 (WP_223655039.1, 291 aa), KEM63_RS04735 (WP_223655050.1, 319 aa), KEM63_RS05855 (WP_223655260.1, 335 aa), KEM63_RS06580 (WP_223655392.1, 316 aa), KEM63_RS06705 (WP_223655415.1, 324 aa), KEM63_RS06815 (WP_223655436.1, 316 aa), KEM63_RS07015 (WP_223655474.1, 287 aa), KEM63_RS07470 (WP_223655568.1, 273 aa), KEM63_RS10450 (WP_223651411.1, 592 aa), KEM63_RS11315 (WP_223651720.1, 253 aa), KEM63_RS11320 (WP_223651722.1, 277 aa), KEM63_RS13790 (WP_223652597.1, 237 aa), KEM63_RS15790 (WP_223653319.1, 323 aa), KEM63_RS16785 (WP_223653711.1, 310 aa)
- MenE/FadK, O-succinylbenzoic acid-CoA ligase (COG0318; EC 6.2.1.26): KEM63_RS00490 (WP_223653946.1, 555 aa), KEM63_RS00810 (WP_223654053.1, 563 aa), KEM63_RS01635 (WP_223654348.1, 564 aa), KEM63_RS02845 (WP_223654704.1, 560 aa), KEM63_RS06975 (WP_223655466.1, 522 aa), KEM63_RS07245 (WP_223655519.1, 517 aa), KEM63_RS07420 (WP_223655553.1, 561 aa), KEM63_RS07425 (WP_223655554.1, 561 aa), KEM63_RS12375 (WP_223652059.1, 537 aa), KEM63_RS14285 (WP_223652794.1, 555 aa), KEM63_RS16285 (WP_223653516.1, 541 aa)
- FadM, 1,4-dihydroxy-2-naphthoyl-CoA hydrolase (COG0824; EC 3.1.2.28): KEM63_RS01470 (WP_223654280.1, 286 aa), KEM63_RS06045 (WP_223655293.1, 148 aa), KEM63_RS08005 (WP_223655719.1, 148 aa), KEM63_RS12030 (WP_223651943.1, 155 aa), KEM63_RS16115 (WP_223653455.1, 145 aa), KEM63_RS16405 (WP_223653574.1, 147 aa)
- MtnN, Futalosine hydrolase (COG0775; EC 3.2.2.26): KEM63_RS02555 (WP_279346942.1, 490 aa)
Not found in this genome: MenF (COG1169), MenD (COG1165), MenC (COG1441), MenB (COG0447), MenA (COG1575), MqnA (COG1427), Add (COG1816), MqnD (COG2107)
